L-proline biosynthesis in Bradyrhizobium canariense

Class: Amino-acid biosynthesis. Proteins placed by automatic annotation (unreviewed entries).

Sub-pathway: L-glutamate 5-semialdehyde from L-glutamate
Step 1 of 2: glutamate 5-kinase (EC 2.7.2.11). Genes: proB (SAMN05444158_4979, A0A1H1YRW7)
  L-glutamate + ATP = L-glutamyl 5-phosphate + ADP [RHEA:14877]
Step 2 of 2: glutamate-5-semialdehyde dehydrogenase (EC 1.2.1.41). Genes: proA (SAMN05444158_4980, A0A1H1YRX0)
  L-glutamate 5-semialdehyde + phosphate + NADP(+) = L-glutamyl 5-phosphate + NADPH + H(+) [RHEA:19541]

Sub-pathway: L-proline from L-glutamate 5-semialdehyde
Step 1 of 1: pyrroline-5-carboxylate reductase (EC 1.5.1.2). Genes: proC (SAMN05444158_6388, A0A1H2ARB7)
  L-proline + NADP(+) = (S)-1-pyrroline-5-carboxylate + NADPH + 2 H(+) [RHEA:14109]
  L-proline + NAD(+) = (S)-1-pyrroline-5-carboxylate + NADH + 2 H(+) [RHEA:14105]

Not placed at a step:
Other members. Genes: SAMN05444158_0290 (A0A1H1MMZ2)
